Organism: Pseudonocardia petroleophila. Proteins placed by automatic annotation (unreviewed entries).

Member: thymidylate synthase (FAD) (EC 2.1.1.148). Genes: thyX (H6H00_16675, A0A7G7MAW0)
  dUMP + (6R)-5,10-methylene-5,6,7,8-tetrahydrofolate + NADPH + H(+) = dTMP + (6S)-5,6,7,8-tetrahydrofolate + NADP(+) [RHEA:29043]

Pathway: dTTP biosynthesis (pyrimidine metabolism) in Pseudonocardia petroleophila.
